Target: Per2
Organism: Rattus norvegicus (translated from human by orthology)
Identifier: Q9Z301
Protein name: Period circadian protein homolog 2

Regulation collected from pathway and interaction resources:
Csnk1e inhibits (majority of sources) or activates Per2 [ELM, HINT, HPRD, HPRD-phos, HuRI, IntAct, Lit-BM-17, PhosphoNetworks, PhosphoPoint, PhosphoSite, SIGNOR, SPIKE, Wang, iPTMnet, phosphoELM; PMID 21324900, 16790549, 17218255, 23555304, 33961781, 11232563, 9349507, 32296183, 11475410, 24857656, 30425162, 15767683, 17525164, 17218251, 17145710]
Csnk1d (Casein kinase I isoform delta) inhibits Per2 [ELM, HINT, HPRD, HuRI, IntAct, PhosphoPoint, PhosphoSite, SIGNOR, SPIKE, iPTMnet, phosphoELM; PMID 21324900, 21179498, 23555304, 33961781, 37207626, 15800623, 32296183, 16097765, 11165242, 30425162, 17218251, 19414593]
A0A8I6A306 inhibits Per2 [SPIKE; PMID 18662546]
A0A8I6G5V3 inhibits Per2 [SIGNOR; PMID 30425162]
Btg3 inhibits Per2 [SPIKE; PMID 21118894]
Mecp2 (Methyl-CpG-binding protein 2) activates Per2 [SPIKE; PMID 21118894]
Npas2 activates Per2 [SPIKE, Wang; PMID 19106159]
Paip2 (Polyadenylate-binding protein-interacting protein 2) inhibits Per2 [SPIKE; PMID 21118894]
Sik3 inhibits Per2 [SIGNOR; PMID 29227248]
Signalling regulators without a cited paper, each activates Per2: Bmal1, Clock [Wang]
Signalling regulators without a cited paper, each acts on Per2: Csnk2a1 [PhosphoSite]
Bmal1 induces transcription of Per2 [ARACNe-GTEx, ExTRI, GEREDB, KEGG, SIGNOR, TFe, TRRUST, DoRothEA confidence A; PMID 11441147, 11798163, 17660446, 19168071, 20215567, 20576619, 20852621, 21960634, 22039518, 22750052, 23469106, 23620290, 24051492]
Clock induces transcription of Per2 [ExTRI, JASPAR, KEGG, SIGNOR, TRRUST, DoRothEA confidence A; PMID 11798163, 14672706, 17660446, 19168071, 20852621, 21960634, 22750052, 23469106, 24051492, 24498074]
Npas2 induces transcription of Per2 [ExTRI, GEREDB, KEGG, TRRUST, DoRothEA confidence A; PMID 11441147, 16636276, 17660446, 22039518]
A0A0G2JSI8 regulates transcription of Per2 [HTRIdb; PMID 20610535]
Atf2 (Cyclic AMP-dependent transcription factor ATF-2) induces transcription of Per2 [ExTRI, NTNU.Curated; PMID 17854385]
Bhlhe40 represses transcription of Per2 [ExTRI, SIGNOR; PMID 14672706]
Creb1 (Cyclic AMP-responsive element-binding protein 1) induces transcription of Per2 [ExTRI, NTNU.Curated; PMID 17854385]
Egr1 induces transcription of Per2 [ExTRI, NTNU.Curated, PAZAR, Pavlidis2021, DoRothEA confidence D; PMID 23816566]
Elk1 (ETS domain-containing protein Elk-1) induces transcription of Per2 [ExTRI, NTNU.Curated; PMID 23816566]
Nr3c1 induces transcription of Per2 [SIGNOR; PMID 19805059]
Phosphorylation at Ser482 by Csnk1e [PhosphoSite, SIGNOR; PMID 30425162]; Csnk1d [SIGNOR; PMID 30425162]
Phosphorylation at Ser662 by Csnk1e [HPRD, KEA, PhosphoSite, phosphoELM; PMID 11232563, 9349507, 11475410, 17218255]; Csnk1d [HPRD, PhosphoSite, phosphoELM]
Phosphorylation at Ser668 by Csnk1e [HPRD, KEA, PhosphoSite; PMID 17218255]; Csnk1d [HPRD, PhosphoSite]
Phosphorylation at Ser671 by Csnk1e [HPRD, KEA; PMID 17218255]
Phosphorylation at Ser693 by Csnk1d [PhosphoSite]; Csnk2a1 [PhosphoSite]
Phosphorylation at Ser697 by Csnk1d [PhosphoSite]; Csnk2a1 [PhosphoSite]
Phosphorylation at Ser971 by Csnk1d [HPRD, KEA, PhosphoSite; PMID 16097765]
Binding partners, no direction known: Cry1 [HINT, HPRD, Lit-BM-17, SPIKE, Wang; PMID 10428031, 10531061, 11533252, 23555304, 25103245, 30425162, 33961781, 25756610, 27834218]; Cry2 [HINT, HPRD, Lit-BM-17, Wang; PMID 10531061, 23555304, 33961781, 10428031]; Per1 [HINT, HPRD; PMID 33961781, 10848614, 11165242]; Ppara [SPIKE; PMID 20159955]; Tp53 [HINT, Lit-BM-17; PMID 25103245, 27834218]